# Clostridium botulinum Ba4 str. 657

Carbohydrate-active enzymes of this genome, by CAZy family (locus or protein name [GenBank protein]).
Taxonomy ID: 515621
Lineage: cellular organisms; Bacteria; Bacillati; Bacillota; Clostridia; Eubacteriales; Clostridiaceae; Clostridium; Clostridium botulinum group; Clostridium botulinum; Clostridium botulinum B
Glycoside Hydrolases (GH) in 26 proteins; GlycosylTransferases (GT) in 41 proteins; Carbohydrate Esterases (CE) in 7 proteins; Carbohydrate-Binding Modules (CBM) in 8 proteins

GH1
  CLJ_B1242 [ACQ54105.1]
GH4
  CLJ_B0332 (Glva_1) [ACQ53647.1]
  CLJ_B3646 [ACQ53147.1]
  CLJ_B0321 [ACQ51966.1]
  CLJ_B0343 (Glva_2) [ACQ51758.1]
GH13
  CLJ_B1712 [ACQ52115.1]
  CLJ_B2193 (TreC) [ACQ54435.1]
GH14+CBM20
  CLJ_B1243 [ACQ52511.1]
GH18
  CLJ_B3059 [ACQ55044.1]
  CLJ_B0794 [ACQ53211.1]
GH18+CBM12
  CLJ_B1627 (ChiA) [ACQ52493.1]
GH18+CBM5+CBM5
  CLJ_B1130 [ACQ54627.1]
GH23
  CLJ_B3555 [ACQ54929.1]
  CLJ_B3271 [ACQ54562.1]
GH25
  CLJ_0012 [ACQ51213.1]
  CLJ_B1419 [ACQ54689.1]
GH30
  CLJ_B1240 [ACQ52297.1]
GH73
  CLJ_B1963 [ACQ52473.1]
  CLJ_B3378 [ACQ53956.1]
GH113
  CLJ_B1347 [ACQ52635.1]
GH170
  CLJ_B1463 [ACQ52879.1]
  CLJ_B3640 [ACQ53646.1]
GHnc
  CLJ_B1508 [ACQ54933.1]
GT2
  CLJ_B1345 [ACQ55188.1]
  CLJ_B2767 [ACQ52803.1]
  CLJ_B2956 [ACQ54500.1]
  CLJ_B0352 [ACQ53801.1]
  CLJ_B2265 [ACQ54289.1]
  CLJ_B2268 [ACQ52298.1]
  CLJ_B1994 [ACQ53422.1]
  CLJ_B2264 [ACQ51556.1]
  CLJ_B2953 [ACQ52968.1]
  CLJ_B2936 [ACQ52975.1]
  CLJ_B2935 [ACQ53378.1]
  CLJ_B3393 [ACQ53508.1]
  CLJ_B2845 [ACQ54771.1]
  CLJ_B2933 [ACQ53214.1]
  CLJ_B2294 [ACQ54407.1]
GT2+GT4
  CLJ_B2295 [ACQ52061.1]
GT4
  CLJ_B3363 [ACQ51812.1]
  CLJ_B3365 [ACQ52184.1]
  CLJ_B0151 [ACQ52419.1]
  CLJ_B3362 [ACQ52254.1]
  CLJ_B3367 [ACQ54061.1]
  CLJ_B0146 [ACQ54973.1]
  CLJ_B2927 [ACQ54354.1]
  CLJ_B2934 [ACQ54708.1]
  CLJ_B3915 [ACQ54960.1]
GT26
  CLJ_B3358 [ACQ54480.1]
GT28
  CLJ_B0165 [ACQ54767.1]
  CLJ_B2988 (MurG) [ACQ52941.1]
GT51
  CLJ_0270 [ACQ51167.1]
  CLJ_B3348 [ACQ54954.1]
GT84+GH189+GH94
  CLJ_B3617 (CgS) [ACQ55094.1]
GT111
  CLJ_B2914 [ACQ52531.1]
GT119
  CLJ_B0697 (Roda_1) [ACQ54598.1]
  CLJ_B1562 [ACQ53034.1]
  CLJ_B3253 (Roda_2) [ACQ54374.1]
  CLJ_B3687 [ACQ53722.1]
GT121
  CLJ_B3364 [ACQ53475.1]
GT132
  CLJ_B3369 [ACQ53676.1]
GTnc
  CLJ_B2911 [ACQ53800.1]
  CLJ_B2929 [ACQ53027.1]
CE4
  CLJ_B3005 [ACQ54447.1]
  CLJ_B3028 [ACQ55009.1]
  CLJ_B0407 [ACQ52077.1]
  CLJ_B3430 [ACQ52383.1]
  CLJ_B3357 [ACQ53392.1]
  CLJ_B0271 [ACQ53363.1]
CE9
  CLJ_B3061 (NagA) [ACQ52287.1]
CBM5
  CLJ_B2307 [ACQ53568.1]
CBM12
  CLJ_B2163 [ACQ53331.1]
CBM13+CBM13
  CLJ_0136 (Ha33) [ACQ51131.1]
CBM50
  CLJ_B1489 [ACQ51525.1]
CBM50+CBM50+GH18
  CLJ_B1252 [ACQ54401.1]